Dimethylallyl diphosphate biosynthesis in Tenacibaculum holothuriorum

Class: Isoprenoid biosynthesis. Proteins placed by automatic annotation (unreviewed entries).

Other members. Genes: WH52_06230 (A0A1Y2PEZ1)
